Organism: Helicobacter heilmannii. Proteins placed by automatic annotation (unreviewed entries).

Member: cyclic dehypoxanthinyl futalosine synthase (EC 1.21.98.1). Genes: mqnC (HHE01_10410, A0A0K2YB50)
  dehypoxanthine futalosine + S-adenosyl-L-methionine = cyclic dehypoxanthinylfutalosinate + 5'-deoxyadenosine + L-methionine + H(+) [RHEA:33083]
Member: 5,8-dihydroxy-2-naphthoate synthase (EC 4.1.99.29). Genes: mqnD (HHE01_10500, A0A0K2Y936)
  cyclic dehypoxanthinylfutalosinate = 1,4-dihydroxy-6-naphthoate + dihydroxyacetone [RHEA:33087]
Member: chorismate dehydratase (EC 4.2.1.151). Genes: mqnA (HHE01_03620, A0A0K2Y5W0)
  chorismate = 3-[(1-carboxyvinyl)-oxy]benzoate + H2O [RHEA:40051]

Pathway: menaquinone biosynthesis (quinol/quinone metabolism) in Helicobacter heilmannii.
